A KEGG organism pathway
Organism: Gordonia terrae (Prokaryotes > Bacteria > Actinomycetota > Gordonia)
The steps and any description are KEGG's general ones. This genome's genes are matched to them by orthology.

Reaction sequence 1 (genes listed for only part of it)
1. Chorismate <=> Isochorismate (R01717, EC 5.4.4.2). Catalysed by isochorismate synthase: BCM27_20790.
2. Isochorismate => 2-Succinyl-5-enolpyruvyl-6-hydroxy-3-cyclohexene-1-carboxylate. Isochorismate + 2-Oxoglutarate <=> 2-Succinyl-5-enolpyruvyl-6-hydroxy-3-cyclohexene-1-carboxylate + CO2 (R08165, EC 2.2.1.9). Catalysed by 2-succinyl-5-enolpyruvyl-6-hydroxy-3-cyclohexene-1-carboxylate synthase: BCM27_05845.
3. 2-Succinyl-5-enolpyruvyl-6-hydroxy-3-cyclohexene-1-carboxylate => (1R,6R)-6-Hydroxy-2-succinylcyclohexa-2,4-diene-1-carboxylate. Reaction R08166. No gene is listed for this step.
4. (1R,6R)-6-Hydroxy-2-succinylcyclohexa-2,4-diene-1-carboxylate => 2-Succinylbenzoate. 2-Succinylbenzoate + H2O <=> (1R,6R)-6-Hydroxy-2-succinylcyclohexa-2,4-diene-1-carboxylate (R04031, EC 4.2.1.113). Catalysed by o-succinylbenzoate synthase: BCM27_19645.
5. 2-Succinylbenzoate => 2-Succinylbenzoyl-CoA. ATP + 2-Succinylbenzoate + CoA <=> AMP + Diphosphate + 2-Succinylbenzoyl-CoA (R04030, EC 6.2.1.26). Catalysed by o-succinylbenzoate---CoA ligase: BCM27_05745.
6. 2-Succinylbenzoyl-CoA <=> 1,4-Dihydroxy-2-naphthoyl-CoA. 2-Succinylbenzoyl-CoA <=> 1,4-Dihydroxy-2-naphthoyl-CoA + H2O (R07263, EC 4.1.3.36). Catalysed by naphthoate synthase: BCM27_05790.
7. 1,4-Dihydroxy-2-naphthoyl-CoA => 1,4-Dihydroxy-2-naphthoate. 1,4-Dihydroxy-2-naphthoyl-CoA + H2O <=> 1,4-Dihydroxy-2-naphthoate + CoA (R07262, EC 3.1.2.28). Catalysed by 1,4-dihydroxy-2-naphthoyl-CoA hydrolase: BCM27_13985.
8. 1,4-Dihydroxy-2-naphthoate + all-trans-Polyprenyl diphosphate => Demethylmenaquinol. all-trans-Polyprenyl diphosphate + 1,4-Dihydroxy-2-naphthoate <=> Demethylmenaquinol + Diphosphate + CO2 (R10757, EC 2.5.1.74). Catalysed by 1,4-dihydroxy-2-naphthoate polyprenyltransferase: BCM27_05735.
9. Demethylmenaquinol => Menaquinol. Demethylmenaquinol + S-Adenosyl-L-methionine <=> Menaquinol + S-Adenosyl-L-homocysteine (R09736, EC 2.1.1.163). Catalysed by demethylmenaquinone methyltransferase / 2-methoxy-6-polyprenyl-1,4-benzoquinol methylase: BCM27_05865.

Further reactions
  2-Methoxy-6-all-trans-polyprenyl-1,4-benzoquinol => 5-Methoxy-2-methyl-3-(all-trans-polyprenyl)benzene-1,4-diol. S-Adenosyl-L-methionine + 2-Methoxy-6-all-trans-polyprenyl-1,4-benzoquinol <=> S-Adenosyl-L-homocysteine + 5-Methoxy-2-methyl-3-(all-trans-polyprenyl)benzene-1,4-diol (R09737, EC 2.1.1.201). Catalysed by demethylmenaquinone methyltransferase / 2-methoxy-6-polyprenyl-1,4-benzoquinol methylase: BCM27_05865.
  Phylloquinone => Phylloquinol. Phylloquinone + NADH + H+ <=> Phylloquinol + NAD+ (R03816, EC 1.6.5.2). Catalysed by NAD(P)H dehydrogenase (quinone): BCM27_00275; NAD(P)H dehydrogenase (quinone): BCM27_16070.
  Menaquinone => Menaquinol. Menaquinone + H+ + NADH <=> Menaquinol + NAD+ (R02964, EC 1.6.5.2). Catalysed by NAD(P)H dehydrogenase (quinone): BCM27_00275; NAD(P)H dehydrogenase (quinone): BCM27_16070.
  2-Polyprenyl-6-methoxy-1,4-benzoquinone + S-Adenosyl-L-methionine <=> 2-Polyprenyl-3-methyl-6-methoxy-1,4-benzoquinone + S-Adenosyl-L-homocysteine (R08774). Catalysed by demethylmenaquinone methyltransferase / 2-methoxy-6-polyprenyl-1,4-benzoquinol methylase: BCM27_05865.

This pathway is Ubiquinone and other terpenoid-quinone biosynthesis - Gordonia terrae.
KEGG pathway gta00130
Class: Metabolism > Metabolism of cofactors and vitamins
